Organism: Paenibacillus lutimineralis. Proteins placed by automatic annotation (unreviewed entries).

Sub-pathway: D-glyceraldehyde 3-phosphate and glycerone phosphate from D-tagatose 6-phosphate
Step 1 of 2: tagatose-6-phosphate kinase (EC 2.7.1.144). Genes: EI981_02390 (A0A3S9UT26), pfkB (EI981_03515, A0A3S9UTJ4)
  D-tagatofuranose 6-phosphate + ATP = D-tagatofuranose 1,6-bisphosphate + ADP + H(+) [RHEA:12420]

Pathway: D-tagatose 6-phosphate degradation (carbohydrate metabolism) in Paenibacillus lutimineralis.
